Pathway: Insect hormone biosynthesis - Harpegnathos saltator (Jerdon's jumping ant)
KEGG pathway hst00981
Organism: Harpegnathos saltator (Jerdon's jumping ant) (Eukaryotes > Animals > Insects > Hymenoptera)
Projected from a reference pathway through KEGG orthologs, so not all of it need apply to this organism.
Class: Metabolism > Metabolism of terpenoids and polyketides

## Juvenile hormone biosynthesis, insects, farnesyl-PP => juvenile hormone III (module M01047, complete in this genome)
1. trans,trans-Farnesyl diphosphate => (2E,6E)-Farnesol. trans,trans-Farnesyl diphosphate + 2 H2O <=> (2E,6E)-Farnesol + 2 Orthophosphate (R08144, EC 3.1.3.-). Catalysed by farnesyl diphosphate phosphatase: 105180516.
2. (2E,6E)-Farnesol => 2-trans,6-trans-Farnesal. (2E,6E)-Farnesol + NADP+ <=> 2-trans,6-trans-Farnesal + NADPH + H+ (R03264, EC 1.1.1.216). Catalysed by NADP+-dependent farnesol dehydrogenase: 105184803, 105184798, 105187876, 105183110.
3. 2-trans,6-trans-Farnesal => Farnesoic acid. 2-trans,6-trans-Farnesal + NAD+ + H2O <=> Farnesoic acid + NADH + H+ (R08146, EC 1.2.1.3). Catalysed by aldehyde dehydrogenase (NAD+): 105188920, 109504312.
4. Farnesoic acid => Methyl farnesoate. Farnesoic acid + S-Adenosyl-L-methionine <=> Methyl farnesoate + S-Adenosyl-L-homocysteine (R08147, EC 2.1.1.325). Catalysed by juvenile hormone-III synthase: 105191672, 105181393, 105181715, 105182982, jhamt (105184533), 112588406, 112589220, 112589239, 105189347, 112590297.
5. Methyl farnesoate => Juvenile hormone III. Methyl farnesoate + [Reduced NADPH---hemoprotein reductase] + Oxygen <=> Juvenile hormone III + [Oxidized NADPH---hemoprotein reductase] + H2O (R08148, EC 1.14.14.127). Catalysed by methyl farnesoate epoxidase / farnesoate epoxidase: 105182362, 105187618.
6. From the product of step 3: Farnesoic acid => Juvenile hormone III acid. Farnesoic acid + [Reduced NADPH---hemoprotein reductase] + Oxygen <=> Juvenile hormone III acid + [Oxidized NADPH---hemoprotein reductase] + H2O (R10925, EC 1.14.14.128). Catalysed by methyl farnesoate epoxidase / farnesoate epoxidase: 105182362, 105187618.
7. Juvenile hormone III acid => Juvenile hormone III. Juvenile hormone III acid + S-Adenosyl-L-methionine <=> Juvenile hormone III + S-Adenosyl-L-homocysteine (R08151, EC 2.1.1.325). Catalysed by juvenile hormone-III synthase: 105191672, 105181393, 105181715, 105182982, jhamt, 112588406, 112589220, 112589239, 105189347, 112590297.

## Molting hormone biosynthesis, insects, 2,22,25-trideoxyecdysone => ecdysone => 20-hydroxyecdysone (module M01013, complete in this genome)
1. 2,22,25-Trideoxyecdysone <=> 2,22-Dideoxyecdysone (R08133, EC 1.14.-.-). Catalysed by ecdysteroid 25-hydroxylase: phtm (105192012).
2. 2,22-Dideoxyecdysone => 2-Deoxyecdysone. 2,22-Dideoxyecdysone + Oxygen + 2 Reduced adrenal ferredoxin + 2 H+ <=> 2-Deoxyecdysone + 2 Oxidized adrenal ferredoxin + H2O (R08134, EC 1.14.15.44). Catalysed by 3-dehydro-2,22-dideoxyecdysone 22-hydroxylase: dib (105188651).
3. 2-Deoxyecdysone <=> Ecdysone (R08135, EC 1.14.-.-). Catalysed by ecdysteroid 2-hydroxylase: sad (105191917).
4. Ecdysone => 20-Hydroxyecdysone. Ecdysone + Reduced acceptor + Oxygen <=> 20-Hydroxyecdysone + Acceptor + H2O (R02374, EC 1.14.99.22). Catalysed by ecdysone 20-monooxygenase: shd (105191056).

## Further reactions
- Juvenile hormone III acid => (10S)-Juvenile hormone III acid diol. Juvenile hormone III acid + H2O <=> (10S)-Juvenile hormone III acid diol (R08152). Catalysed by juvenile hormone epoxide hydrolase: 105184365.
- Juvenile hormone III => (10S)-Juvenile hormone III diol. Juvenile hormone III + H2O <=> (10S)-Juvenile hormone III diol (R08153). Catalysed by juvenile hormone epoxide hydrolase: 105184365.
- 20-Hydroxyecdysone <=> 20,26-Dihydroxyecdysone (R08143, EC 1.14.-.-). Catalysed by 26-hydroxylase: Cyp18a1 (105192013).
- Cholesterol => 7-Dehydrocholesterol. Cholesterol + Oxygen + NADH + H+ <=> 7-Dehydrocholesterol + NAD+ + 2 H2O (R11007, EC 1.14.19.21). Catalysed by cholesterol 7-desaturase: nvd (105187219).
- 7-Dehydrocholesterol <=> 14alpha-Hydroxy-5beta-cholest-7-ene-3,6-dione (R08132). Catalysed by cytochrome P450 family 307 subfamily A: 105188700.
- 14alpha-Hydroxy-5beta-cholest-7-ene-3,6-dione <=> 2,22-Dideoxy-3-dehydroecdysone (R08136, EC 1.14.-.-). Catalysed by ecdysteroid 25-hydroxylase: phtm.
- 2,22-Dideoxy-3-dehydroecdysone => 3-Dehydro-2-deoxyecdysone. 2,22-Dideoxy-3-dehydroecdysone + Oxygen + 2 Reduced adrenal ferredoxin + 2 H+ <=> 3-Dehydro-2-deoxyecdysone + 2 Oxidized adrenal ferredoxin + H2O (R08138, EC 1.14.15.44). Catalysed by 3-dehydro-2,22-dideoxyecdysone 22-hydroxylase: dib.
- 3-Dehydro-2-deoxyecdysone <=> 3-Dehydroecdysone (R08139, EC 1.14.-.-). Catalysed by ecdysteroid 2-hydroxylase: sad.
- Cholesterol => 7-Dehydrocholesterol. Cholesterol + Oxygen + NADPH + H+ <=> 7-Dehydrocholesterol + NADP+ + 2 H2O (R11008, EC 1.14.19.21). Catalysed by cholesterol 7-desaturase: nvd.

## Modules complete in this genome
- Molting hormone biosynthesis, insects, 2,22,25-trideoxyecdysone => ecdysone => 20-hydroxyecdysone (M01013)
- Juvenile hormone biosynthesis, insects, farnesyl-PP => juvenile hormone III (M01047)
